Organism: Dactylellina haptotyla CBS 200.50. Proteins placed by automatic annotation (unreviewed entries).

Member: lycopene beta-cyclase (EC 5.5.1.19); 15-cis-phytoene synthase (EC 2.5.1.32). Genes: H072_2316 (S8ALC5)
  all-trans-lycopene = gamma-carotene [RHEA:32219]
  gamma-carotene = all-trans-beta-carotene [RHEA:32239]
  2 (2E,6E,10E)-geranylgeranyl diphosphate = 15-cis-phytoene + 2 diphosphate [RHEA:34475]

Pathway: beta-carotene biosynthesis (carotenoid biosynthesis) in Dactylellina haptotyla CBS 200.50.
